Peptidyl-diphthamide biosynthesis in Pyrenophora seminiperda CCB06

Class: Protein modification. Proteins placed by automatic annotation (unreviewed entries).

Member: 2-(3-amino-3-carboxypropyl)histidine synthase (EC 2.5.1.108). Genes: GMOD_00003223 (A0A3M7MIE0)
  L-histidyl-[translation elongation factor 2] + S-adenosyl-L-methionine = 2-[(3S)-amino-3-carboxypropyl]-L-histidyl-[translation elongation factor 2] + S-methyl-5'-thioadenosine + H(+) [RHEA:36783]
Member: diphthine methyl ester synthase (EC 2.1.1.314). Genes: GMOD_00009378 (A0A3M7MGK0)
  2-[(3S)-amino-3-carboxypropyl]-L-histidyl-[translation elongation factor 2] + 4 S-adenosyl-L-methionine = diphthine methyl ester-[translation elongation factor 2] + 4 S-adenosyl-L-homocysteine + 3 H(+) [RHEA:42652]
Other members. Genes: GMOD_00004779 (A0A3M7MHG3), GMOD_00003680 (A0A3M7MKH0)
